pyrimidine ribonucleosides salvage I

Organism: Zostera marina
Source: ZmarinaCyc enzyme list, placed on PMN pathways by enzyme name (computationally predicted pathway/genome database)

Identifier: PWY-7193
Pathway class: Pyrimidine Nucleotide Salvage
Part of: superpathway of pyrimidine ribonucleosides salvage
Linked pathways: CMP -> CMP phosphorylation; UMP -> UTP and CTP de novo biosynthesis
Evidence in the reference record: experimental

Summary (from the reference record of this pathway):
General Background The essential ribonucleoside triphosphates (UTP and CTP) can be synthesized either de novo (see superpathway of pyrimidine ribonucleotides de novo biosynthesis) or by utilizing free pyrimidine bases (uracil and cytosine) or their nucleosides (uridine and cytidine) by importing them from the environment. Both free bases and nucleosides can be imported into the cell by specialized transporters [PMID 8982282, 22616996, 22857534]. On the other hand, nucleotides (which are phosphorylated) can not be imported due to their negative charge, and thus can not be salvaged from the environment. Salvage is very important for many types of organisms and cells. Studies with the plant Arabidopsis thaliana showed that uracil salvage is necessary for early development [PMID 19563437] and that uridine salvage plays a crucial role in photoassimilate allocation and partioning [PMID 21828290]. The inability to salvage uracil caused a light-dependent dramatic pale-green to albino phenotype, dwarfism and the inability to produce viable progeny in loss-of-function mutants [PMID 19563437]. In mammals it is generally accepted that only the liver and kidney maintain de novo pyrimidine and purine synthesis, and supply other tissues and organs, including the brain, with pyrimidine nucleosides (mainly uridine) and purine nucleosides and bases for nucleotide synthesis [PMID 11782482, 15772079, 16769123]. Any of the pyrimidine bases and pyrimidine nucleosides can in theory serve as a total source of pyrimidine for ribonucleoside triphosphates biosynthesis (and subsequently for deoxyribonucleoside triphosphates synthesis). It is well documented that yeast prefer to salvage nucleobases, while animals prefer the salvage of nucleosides. About This Pathway The key enzyme in this salvage pathway is uridine-cytidine kinase (also known as uridine kinase, EC 2.7.1.48). This enzyme catalyzes the phosphorylation of the nucleosides uridine and cytidine to their monophosphate forms. The enzyme is found in archaea, bacteria, fungi, plants and animals, although some differences exists among the enzymes. For example, the enzyme from Escherichia coli prefers GTP as the phosphate donor [PMID 211379], while the mammalian enzyme prefers ATP. The enzymes from Arabidopsis thaliana are dual-domain proteins, with the second domain resembling EC 2.4.2.9, uracil phosphoribosyltransferase, although they were shown to lack such activity [PMID 19563437]. Another enzyme that participates in the salvage of nucleosides is cytidine deaminase (EC 3.5.4.5). It has been shown in Escherichia coli that exogenously supplied cytidine is not directly converted to CMP. Instead, a very active cytidine deaminase converts it rapidly to uridine, which is phosphorylated to UMP, and eventually converted to UTP and CTP. However, exogenously supplied cytidine will be phosphorylated to CMP if cytidine deaminase is blocked by mutation. This pathway was shown to be the exclusive pyrimidine ribonucleoside salvage pathway operating in potato tubers [PMID 12244448].

Steps:
1. H+ + H2O + cytidine => uridine + ammonium (EC 3.5.4.5; CYTIDEAM2-RXN)
   enzyme: cytidine deaminase, encoded by Zosma05g05970, Zosma01g03270
2. uridine + ATP => H+ + UMP + ADP (EC 2.7.1.48; URIDINEKIN-RXN)
   enzyme: uridine kinase, encoded by Zosma03g08020, Zosma05g08090, Zosma05g29630, Zosma03g28950, Zosma04g19300, Zosma06g18310
3. cytidine + ATP => CMP + ADP + H+ (EC 2.7.1.48, 2.7.1.213; CYTIKIN-RXN)
   no enzyme is linked to this step in the database

Genes (8): Zosma05g05970, Zosma01g03270, Zosma03g08020, Zosma05g08090, Zosma05g29630, Zosma03g28950, Zosma04g19300, Zosma06g18310
